Flavobacterium_frigidarium_S25_bc21_testmultiplegenomes (TheMEMOLab/SalmonMicrobialGenomeAtlas_SMGA): Vitamin B6 metabolism
Organism: Flavobacterium frigidarium
10 reactions and 6 genes.

1. O-Phospho-4-hydroxy-L-threonine:2-oxoglutarate aminotransferase (OHPBAT), EC 2.6.1.52
   L-glutamate + 2-Oxo-3-hydroxy-4-phosphobutanoate <=> 2-Oxoglutarate + O-Phospho-4-hydroxy-L-threonine  (cytosol)
   Genes: Flavobacterium_frigidarium_S25_bc21__testmultiplegenomes.RAST.CDS.2705

2. 4-Hydroxy-L-threonine synthase (4HTHRS), EC 4.2.3, 4.2.3.1
   Water + O-Phospho-4-hydroxy-L-threonine => 4-Hydroxy-L-threonine + hydrogenphosphate  (cytosol)
   Genes: Flavobacterium_frigidarium_S25_bc21__testmultiplegenomes.RAST.CDS.519

3. NAD-dependent threonine 4-phosphate dehydrogenase (PHTHRDH)
   Nicotinamide adenine dinucleotide + O-Phospho-4-hydroxy-L-threonine <=> 2-Amino-3-oxo-4-phosphonooxybutyrate + proton + Nicotinamide adenine dinucleotide - reduced  (cytosol)
   Genes: Flavobacterium_frigidarium_S25_bc21__testmultiplegenomes.RAST.CDS.1941

4. 4-(phosphonooxy)threonine:NAD oxidoreductase (POTOR)
   Nicotinamide adenine dinucleotide + O-Phospho-4-hydroxy-L-threonine <=> 3-Amino-2-oxopropyl phosphate + Carbon dioxide + Nicotinamide adenine dinucleotide - reduced  (cytosol)
   Genes: Flavobacterium_frigidarium_S25_bc21__testmultiplegenomes.RAST.CDS.1941

5. pyridoxine 5-phosphate synthase (PDX5PSYN)
   3-Amino-2-oxopropyl phosphate + 1-deoxy-D-xylulose 5-phosphate => 2 Water + proton + Pyridoxine 5-phosphate + hydrogenphosphate  (cytosol)
   Genes: Flavobacterium_frigidarium_S25_bc21__testmultiplegenomes.RAST.CDS.2186

6. Pyridoxine 5-Phosphate Oxidase (PDX5PO)
   O2 + Pyridoxine 5-phosphate => Hydrogen peroxide + Pyridoxal 5-phosphate  (cytosol)
   Genes: Flavobacterium_frigidarium_S25_bc21__testmultiplegenomes.RAST.CDS.3208

7. Pyridoxal 5-Phosphate Phosphatase (PYDXPP), EC 3.1.3.74
   Water + Pyridoxal 5-phosphate => hydrogenphosphate + Pyridoxal  (cytosol)
   Genes: Flavobacterium_frigidarium_S25_bc21__testmultiplegenomes.RAST.CDS.1418

8. Pyridoxal Kinase (PYDXK), EC 2.7.1.35
   ATP + Pyridoxal => ADP + proton + Pyridoxal 5-phosphate  (cytosol)

9. pyridoxine 5-phosphate oxidase (anaerboic (PDX5PO2)
   Nicotinamide adenine dinucleotide + Pyridoxine 5-phosphate => proton + Nicotinamide adenine dinucleotide - reduced + Pyridoxal 5-phosphate  (cytosol)

10. Pyridoxamine 5-Phosphate Oxidase (PYAM5POr)
   Water + O2 + Pyridoxamine 5-phosphate => Hydrogen peroxide + Ammonium + Pyridoxal 5-phosphate  (cytosol)
   Genes: Flavobacterium_frigidarium_S25_bc21__testmultiplegenomes.RAST.CDS.3208